1,4-dihydroxy-2-naphthoate biosynthesis in Oceanipulchritudo coccoides

Class: Quinol/quinone metabolism. Proteins placed by automatic annotation (unreviewed entries).

Sub-pathway: 1,4-dihydroxy-2-naphthoate from chorismate
Step 2 of 7: 2-succinyl-5-enolpyruvyl-6-hydroxy-3-cyclohexene-1-carboxylic-acid synthase (EC 2.2.1.9). Genes: menD (G0Q06_13415, A0A6B2M3C2)
  isochorismate + 2-oxoglutarate + H(+) = 5-enolpyruvoyl-6-hydroxy-2-succinyl-cyclohex-3-ene-1-carboxylate + CO2 [RHEA:25593]
Step 6 of 7: 1,4-dihydroxy-2-naphthoyl-CoA synthase (EC 4.1.3.36). Genes: menB (G0Q06_13410, A0A6B2M5N9)
  2-succinylbenzoyl-CoA + H(+) = 1,4-dihydroxy-2-naphthoyl-CoA + H2O [RHEA:26562]
